RNA biosynthesis > DNA-dependent RNA polymerase (Pol) complexes > Pol III catalytic components > subunit 1
Oryza sativa ssp. japonica, MapMan bin assignment (PLAZA 5.0)

Identifier: 15.1.3.1
Parent bin: RNA biosynthesis > DNA-dependent RNA polymerase (Pol) complexes > Pol III catalytic components

Genes assigned to this bin (1):
- LOC4336254 (DNA-directed RNA polymerase III subunit 1)
